Organism: Pseudomonas sihuiensis. Proteins placed by automatic annotation (unreviewed entries).

Member: preQ1 synthase (EC 1.7.1.13). Genes: queF (SAMN05216363_1729, A0A1H2LK46)
  7-aminomethyl-7-carbaguanine + 2 NADP(+) = 7-cyano-7-carbaguanine + 2 NADPH + 3 H(+) [RHEA:13409]
Member: tRNA-guanosine(34) preQ1 transglycosylase (EC 2.4.2.29). Genes: tgt (SAMN05216363_2680, A0A1H2M3M7)
  7-aminomethyl-7-carbaguanine + guanosine(34) in tRNA = 7-aminomethyl-7-carbaguanosine(34) in tRNA + guanine [RHEA:24104]
Member: S-adenosylmethionine:tRNA ribosyltransferase-isomerase (EC 2.4.99.17). Genes: queA (SAMN05216363_2681, A0A1H2M4Y3)
  7-aminomethyl-7-carbaguanosine(34) in tRNA + S-adenosyl-L-methionine = epoxyqueuosine(34) in tRNA + adenine + L-methionine + 2 H(+) [RHEA:32155]
Member: epoxyqueuosine reductase (EC 1.17.99.6). Genes: queG (SAMN05216363_4594, A0A1H2N342)
  epoxyqueuosine(34) in tRNA + AH2 = queuosine(34) in tRNA + A + H2O [RHEA:32159]

Pathway: tRNA-queuosine biosynthesis (trna modification) in Pseudomonas sihuiensis.
